AMP biosynthesis via de novo pathway in Teichococcus deserti

Class: Purine metabolism. Proteins placed by automatic annotation (unreviewed entries).

Sub-pathway: AMP from IMP
Step 1 of 2: adenylosuccinate synthase (EC 6.3.4.4). Genes: purA (BKE38_09255, A0A1V2H5U1), purA (BKE38_03400, A0A1V2H749)
  IMP + L-aspartate + GTP = N(6)-(1,2-dicarboxyethyl)-AMP + GDP + phosphate + 2 H(+) [RHEA:15753]
Step 2 of 2: adenylosuccinate lyase (EC 4.3.2.2). Genes: BKE38_23180 (A0A1V2GYU5)
  (2S)-2-[5-amino-1-(5-phospho-beta-D-ribosyl)imidazole-4-carboxamido]succinate = 5-amino-1-(5-phospho-beta-D-ribosyl)imidazole-4-carboxamide + fumarate [RHEA:23920]
  N(6)-(1,2-dicarboxyethyl)-AMP = fumarate + AMP [RHEA:16853]
